Organism: Oxalicibacterium solurbis. Proteins placed by automatic annotation (unreviewed entries).

Sub-pathway: sn-glycerol 3-phosphate from glycerol
Step 1 of 1: glycerol kinase (EC 2.7.1.30). Genes: glpK (GCM10011430_25420, A0A8J3FA59)
  glycerol + ATP = sn-glycerol 3-phosphate + ADP + H(+) [RHEA:21644]

Pathway: glycerol degradation via glycerol kinase pathway (polyol metabolism) in Oxalicibacterium solurbis.
